Pathway: Thiamine metabolism - Solitalea canadensis
KEGG pathway scn00730
Organism: Solitalea canadensis (Prokaryotes > Bacteria > Bacteroidota > Solitalea)
Genes are placed on KEGG's reference pathway by orthology. The organism may not use every step.
Class: Metabolism > Metabolism of cofactors and vitamins

Thiamine salvage pathway, HMP/HET => TMP (module M00899, complete in this genome)
(1) 5-(2-Hydroxyethyl)-4-methylthiazole => 4-Methyl-5-(2-phosphooxyethyl)thiazole. ATP + 5-(2-Hydroxyethyl)-4-methylthiazole <=> ADP + 4-Methyl-5-(2-phosphooxyethyl)thiazole (R04448, EC 2.7.1.50). Catalysed by hydroxyethylthiazole kinase: Solca_3813.
(2) New starting compound: 4-Amino-5-hydroxymethyl-2-methylpyrimidine => 4-Amino-2-methyl-5-(phosphooxymethyl)pyrimidine. ATP + 4-Amino-5-hydroxymethyl-2-methylpyrimidine <=> ADP + 4-Amino-2-methyl-5-(phosphooxymethyl)pyrimidine (R03471, EC 2.7.1.49). Catalysed by hydroxymethylpyrimidine/phosphomethylpyrimidine kinase: Solca_3811.
(3) 4-Amino-2-methyl-5-(phosphooxymethyl)pyrimidine => 4-Amino-5-hydroxymethyl-2-methylpyrimidine diphosphate. ATP + 4-Amino-2-methyl-5-(phosphooxymethyl)pyrimidine <=> ADP + 4-Amino-5-hydroxymethyl-2-methylpyrimidine diphosphate (R04509, EC 2.7.4.7). Catalysed by hydroxymethylpyrimidine/phosphomethylpyrimidine kinase: Solca_3811.
(4) 4-Amino-5-hydroxymethyl-2-methylpyrimidine diphosphate + 4-Methyl-5-(2-phosphooxyethyl)thiazole => Thiamin monophosphate. 4-Amino-5-hydroxymethyl-2-methylpyrimidine diphosphate + 4-Methyl-5-(2-phosphooxyethyl)thiazole <=> Diphosphate + Thiamin monophosphate (R03223, EC 2.5.1.3). Catalysed by thiamine-phosphate pyrophosphorylase: Solca_3535, Solca_3812, Solca_3868, Solca_3872.

Thiamine biosynthesis, prokaryotes, AIR (+ DXP/tyrosine) => TMP/TPP (module M00127, partly present)
(1) Sulfur-carrier protein => Adenylyl-[sulfur-carrier protein]. Reaction R07459. No gene is listed for this step.
(2) Adenylyl-[sulfur-carrier protein] => Thiocarboxy-[sulfur-carrier protein]. Reaction R07461. No gene is listed for this step.
(3) New starting compound: L-Tyrosine => Iminoglycine. L-Tyrosine + S-Adenosyl-L-methionine + Reduced acceptor <=> Iminoglycine + 4-Cresol + 5'-Deoxyadenosine + L-Methionine + Acceptor (R10246, EC 4.1.99.19). Catalysed by 2-iminoacetate synthase: Solca_3870.
(4) 1-Deoxy-D-xylulose 5-phosphate + Iminoglycine + Thiocarboxy-[sulfur-carrier protein] => 2-[(2R,5Z)-2-Carboxy-4-methylthiazol-5(2H)-ylidene]ethyl phosphate. 1-Deoxy-D-xylulose 5-phosphate + Iminoglycine + Thiocarboxy-[sulfur-carrier protein] <=> 2-[(2R,5Z)-2-Carboxy-4-methylthiazol-5(2H)-ylidene]ethyl phosphate + Sulfur-carrier protein + 2 H2O (R10247, EC 2.8.1.10). Catalysed by thiazole synthase: Solca_3871.
(5) 2-[(2R,5Z)-2-Carboxy-4-methylthiazol-5(2H)-ylidene]ethyl phosphate => 2-(2-Carboxy-4-methylthiazol-5-yl)ethyl phosphate. Reaction R09977. No gene is listed for this step.
(6) New starting compound: Aminoimidazole ribotide => 4-Amino-2-methyl-5-(phosphooxymethyl)pyrimidine. Aminoimidazole ribotide + S-Adenosyl-L-methionine <=> 4-Amino-2-methyl-5-(phosphooxymethyl)pyrimidine + 5'-Deoxyadenosine + L-Methionine + Formate + CO (R03472, EC 4.1.99.17). Catalysed by phosphomethylpyrimidine synthase: Solca_3873.
(7) 4-Amino-2-methyl-5-(phosphooxymethyl)pyrimidine => 4-Amino-5-hydroxymethyl-2-methylpyrimidine diphosphate. Reaction R04509 (Solca_3811), as in step 3 of module M00899.
(8) 4-Amino-5-hydroxymethyl-2-methylpyrimidine diphosphate + 2-(2-Carboxy-4-methylthiazol-5-yl)ethyl phosphate => Thiamin monophosphate. 4-Amino-5-hydroxymethyl-2-methylpyrimidine diphosphate + 2-(2-Carboxy-4-methylthiazol-5-yl)ethyl phosphate <=> Thiamin monophosphate + Diphosphate + CO2 (R10712, EC 2.5.1.3). Catalysed by thiamine-phosphate pyrophosphorylase: Solca_3535, Solca_3812, Solca_3868, Solca_3872.
(9) Thiamin monophosphate => Thiamin diphosphate. ATP + Thiamin monophosphate <=> ADP + Thiamin diphosphate (R00617, EC 2.7.4.16). Catalysed by thiamine-monophosphate kinase: Solca_3859.

Further reactions
  Thiamin monophosphate => Thiamine. Thiamin monophosphate + H2O <=> Thiamine + Orthophosphate (R02135, EC 3.1.3.100). Catalysed by ribosome biogenesis GTPase / thiamine phosphate phosphatase: Solca_3214.
  Thiamin diphosphate => Thiamin monophosphate. Thiamin diphosphate + H2O <=> Thiamin monophosphate + Orthophosphate (R00615, EC 3.6.1.-). Catalysed by ribosome biogenesis GTPase / thiamine phosphate phosphatase: Solca_3214.
  Thiamin diphosphate => Thiamin triphosphate. Thiamin diphosphate + ADP <=> Thiamin triphosphate + AMP (R11319, EC 2.7.4.3). Catalysed by adenylate kinase: Solca_2783.
  D-Glyceraldehyde 3-phosphate + Pyruvate => 1-Deoxy-D-xylulose 5-phosphate. Pyruvate + D-Glyceraldehyde 3-phosphate <=> 1-Deoxy-D-xylulose 5-phosphate + CO2 (R05636, EC 2.2.1.7). Catalysed by 1-deoxy-D-xylulose-5-phosphate synthase: Solca_4330.
  [Enzyme]-cysteine + L-Cysteine => [Enzyme]-S-sulfanylcysteine. [Enzyme]-cysteine + L-Cysteine <=> [Enzyme]-S-sulfanylcysteine + L-Alanine (R07460, EC 2.8.1.7). Catalysed by cysteine desulfurase: Solca_0780, Solca_2328.

Modules complete in this genome
  Thiamine salvage pathway, HMP/HET => TMP (M00899)
